Inositol phosphate metabolism in unclassified Lachnospiraceae (metagenomic species pangenome msp_0077)
Subsystem of Gut microbiome atlas model msp_0077, a genome-scale metabolic model of unclassified Lachnospiraceae (metagenomic species pangenome msp_0077). It holds 6 reactions.
The model file names no subsystems; reactions are grouped by the subsystem or pathway that their identifiers have in BiGG, VMH, KEGG or MetaCyc, so a group may be only a fragment of its pathway.

1. myo-Inositol 4-phosphate phosphahydrolase (rxn00882), EC 3.1.3.25
   H2O + Inositol 4-phosphate -> Phosphate + H+ + L-Inositol  (cytosol)

2. 2,4,6/3,5-Pentahydroxycyclohexanone hydro-lyase (rxn02007), EC 4.2.1.44
   2-Inosose -> H2O + DKDI  (cytosol)

3. D-myo-Inositol-1,3-bisphosphate 3-phosphohydrolase (rxn02388), EC 3.1.3.64
   H2O + Inositol 1,3-bisphosphate -> Phosphate + H+ + Inositol 1-phosphate  (cytosol)

4. myo-Inositol 1-phosphate phosphahydrolase (rxn00881), EC 3.1.3.25
   H2O + Inositol 1-phosphate -> Phosphate + H+ + L-Inositol  (cytosol)

5. myo-Inositol-hexakisphosphate 3-phosphohydrolase (rxn02417), EC 3.1.3.8, 3.1.3.62
   H2O + Phytate -> Phosphate + H+ + Inositol 1,2,4,5,6-pentakisphosphate  (cytosol)

6. 1-Phosphatidyl-1D-myo-inositol 3-phosphate 3-phosphohydrolase (rxn06367), EC 3.1.3.64
   H2O + 1-Phosphatidyl-1D-myo-inositol 3-phosphate -> Phosphate + H+ + 1-Phosphatidyl-myo-inositol  (cytosol)